Organism: Helicobacter magdeburgensis. Proteins placed by automatic annotation (unreviewed entries).

Other members. Genes: LS74_007015 (A0A4U8SY76)

Pathway: L-methionine biosynthesis via salvage pathway (amino-acid biosynthesis) in Helicobacter magdeburgensis.
